Glutathione metabolism in Oxynema aestuarii AP17

Class: Sulfur metabolism. Proteins placed by automatic annotation (unreviewed entries).

Member: gamma-glutamyltransferase (EC 2.3.2.2); glutathione gamma-glutamate hydrolase (EC 3.4.19.13). Genes: ggt (HCG48_07845, A0A6H1TV80)
  an N-terminal (5-L-glutamyl)-[peptide] + an alpha-amino acid = 5-L-glutamyl amino acid + an N-terminal L-alpha-aminoacyl-[peptide] [RHEA:23904]
  an S-substituted glutathione + H2O = an S-substituted L-cysteinylglycine + L-glutamate [RHEA:59468]
  glutathione + H2O = L-cysteinylglycine + L-glutamate [RHEA:28807]
Member: glutathione gamma-glutamate hydrolase (EC 3.4.19.13); gamma-glutamyltransferase (EC 2.3.2.2). Genes: ggt (HCG48_23010, A0A6H1U2L7)
  an S-substituted glutathione + H2O = an S-substituted L-cysteinylglycine + L-glutamate [RHEA:59468]
  an N-terminal (5-L-glutamyl)-[peptide] + an alpha-amino acid = 5-L-glutamyl amino acid + an N-terminal L-alpha-aminoacyl-[peptide] [RHEA:23904]
  glutathione + H2O = L-cysteinylglycine + L-glutamate [RHEA:28807]
